Pyridoxine 5'-phosphate biosynthesis in Thermodesulfobacterium commune DSM 2178

Class: Cofactor biosynthesis. Proteins placed by automatic annotation (unreviewed entries).

Sub-pathway: pyridoxine 5'-phosphate from D-erythrose 4-phosphate
Step 5 of 5: pyridoxine 5'-phosphate synthase (EC 2.6.99.2). Genes: pdxJ (HL41_00835, A0A075WQ69)
  3-amino-2-oxopropyl phosphate + 1-deoxy-D-xylulose 5-phosphate = pyridoxine 5'-phosphate + phosphate + 2 H2O + H(+) [RHEA:15265]
